Organism: Pedobacter cryophilus. Proteins placed by automatic annotation (unreviewed entries).

Sub-pathway: 1-deoxy-D-xylulose 5-phosphate from D-glyceraldehyde 3-phosphate and pyruvate
Step 1 of 1: 1-deoxy-D-xylulose-5-phosphate synthase (EC 2.2.1.7). Genes: dxs (FA046_01945, A0A4U1C3N0)
  D-glyceraldehyde 3-phosphate + pyruvate + H(+) = 1-deoxy-D-xylulose 5-phosphate + CO2 [RHEA:12605]

Pathway: 1-deoxy-D-xylulose 5-phosphate biosynthesis (metabolic intermediate biosynthesis) in Pedobacter cryophilus.
